A KEGG organism pathway
Organism: Candidatus Rhabdochlamydia porcellionis (Prokaryotes > Bacteria > Chlamydiota > Rhabdochlamydia)
The steps and any description are KEGG's general ones. This genome's genes are matched to them by orthology.
Only part of this genome's gene assignments is listed here.

## Genes
  RHAB15C_0000197: DNA-directed RNA polymerase subunit alpha [K03040; EC 2.7.7.6]
  RHAB15C_0000458: DNA-directed RNA polymerase subunit beta [K03043; EC 2.7.7.6]
  RHAB15C_0000459: DNA-directed RNA polymerase subunit beta' [K03046; EC 2.7.7.6]

The pathway described above: RNA polymerase - Candidatus Rhabdochlamydia porcellionis
KEGG pathway rpor03020
Class: Genetic Information Processing > Transcription
